Fatty acid biosynthesis in Delftia lacustris

Class: Lipid metabolism. Proteins placed by automatic annotation (unreviewed entries).

Member: enoyl-[acyl-carrier-protein] reductase (NADH) (EC 1.3.1.9). Genes: fabI (I6G47_20855, A0A1H3TJU7), fabI (I6G47_08835, A0A7T2YW50)
  a 2,3-saturated acyl-[ACP] + NAD(+) = a (2E)-enoyl-[ACP] + NADH + H(+) [RHEA:10240]
Member: beta-ketoacyl-[acyl-carrier-protein] synthase III (EC 2.3.1.180). Genes: fabH (I6G47_29660, A0A1H3GQX8)
  malonyl-[ACP] + acetyl-CoA + H(+) = 3-oxobutanoyl-[ACP] + CO2 + CoA [RHEA:12080]
Member: 3-hydroxyacyl-[acyl-carrier-protein] dehydratase (EC 4.2.1.59). Genes: fabA (I6G47_18175, A0A1H3EBZ6)
  a (3R)-hydroxyacyl-[ACP] = a (2E)-enoyl-[ACP] + H2O [RHEA:13097]
Member: 3-oxoacyl-[acyl-carrier-protein] reductase (EC 1.1.1.100). Genes: fabG (I6G47_29670, A0A1H3GT76)
  a (3R)-hydroxyacyl-[ACP] + NADP(+) = a 3-oxoacyl-[ACP] + NADPH + H(+) [RHEA:17397]
Member: beta-ketoacyl-[acyl-carrier-protein] synthase I (EC 2.3.1.41); beta-ketoacyl-[acyl-carrier-protein] synthase II (EC 2.3.1.179). Genes: fabF (I6G47_27225, A0A7T2YR95), fabF (I6G47_29680, A0A7T2YSD7)
  a fatty acyl-[ACP] + malonyl-[ACP] + H(+) = a 3-oxoacyl-[ACP] + holo-[ACP] + CO2 [RHEA:22836]
  (9Z)-hexadecenoyl-[ACP] + malonyl-[ACP] + H(+) = 3-oxo-(11Z)-octadecenoyl-[ACP] + holo-[ACP] + CO2 [RHEA:55040]
Other members. Genes: acpP (I6G47_29675, A0A1H3GTJ0), I6G47_17180 (A0A7T2YMZ9)
